Organism: Singulisphaera acidiphila DSM 18658. Proteins placed by automatic annotation (unreviewed entries).

Sub-pathway: cob(II)yrinate a,c-diamide from sirohydrochlorin (anaerobic route)
Step 6 of 10: cobalt-precorrin-5B (C(1))-methyltransferase (EC 2.1.1.195). Genes: cbiD (Sinac_1620, L0D9D4)
  Co-precorrin-5B + S-adenosyl-L-methionine = Co-precorrin-6A + S-adenosyl-L-homocysteine [RHEA:26285]
Step 10 of 10: cobyrinate a,c-diamide synthase (glutamine-hydrolyzing) (EC 6.3.5.11). Genes: cbiA (Sinac_5979, L0DMN8)
  cob(II)yrinate + 2 L-glutamine + 2 ATP + 2 H2O = cob(II)yrinate a,c diamide + 2 L-glutamate + 2 ADP + 2 phosphate + 2 H(+) [RHEA:26289]

Sub-pathway: adenosylcobalamin from cob(II)yrinate a,c-diamide
Step 2 of 7: corrinoid adenosyltransferase (EC 2.5.1.17). Genes: Sinac_5623 (L0DM39)
  2 cob(II)alamin + reduced [electron-transfer flavoprotein] + 2 ATP = 2 adenosylcob(III)alamin + 2 triphosphate + oxidized [electron-transfer flavoprotein] + 3 H(+) [RHEA:28671]
  2 cob(II)yrinate a,c diamide + reduced [electron-transfer flavoprotein] + 2 ATP = 2 adenosylcob(III)yrinate a,c-diamide + 2 triphosphate + oxidized [electron-transfer flavoprotein] + 3 H(+) [RHEA:11528]
Step 5 of 7: adenosylcobinamide-phosphate guanylyltransferase (EC 2.7.7.62); adenosylcobinamide kinase (EC 2.7.1.156). Genes: Sinac_1082 (L0DA18)
  adenosylcob(III)inamide phosphate + GTP + H(+) = adenosylcob(III)inamide-GDP + diphosphate [RHEA:22712]
  adenosylcob(III)inamide + ATP = adenosylcob(III)inamide phosphate + ADP + H(+) [RHEA:15769]
  adenosylcob(III)inamide + GTP = adenosylcob(III)inamide phosphate + GDP + H(+) [RHEA:15765]
Step 7 of 7: adenosylcobinamide-GDP ribazoletransferase (EC 2.7.8.26). Genes: cobS (Sinac_1081, L0D9E0)
  alpha-ribazole 5'-phosphate + adenosylcob(III)inamide-GDP = adenosylcob(III)alamin 5'-phosphate + GMP + H(+) [RHEA:23560]
  alpha-ribazole + adenosylcob(III)inamide-GDP = adenosylcob(III)alamin + GMP + H(+) [RHEA:16049]

Not placed at a step:
Other members. Genes: cobD (Sinac_1605, L0D9B8), Sinac_1410 (L0DAD4), Sinac_1621 (L0DAW8), cobQ (Sinac_1604, L0DAX1), Sinac_1619 (L0DAY5), Sinac_1607 (L0DBG3), Sinac_5980 (L0DN43)

Pathway: adenosylcobalamin biosynthesis (cofactor biosynthesis) in Singulisphaera acidiphila DSM 18658.
